# Protein biosynthesis > translation initiation > mRNA loading > eIF-iso4F unwinding complex > component eIF-iso4E

Organism: Chenopodium quinoa
Source: MapMan bin assignment (PLAZA 5.0)

Genes assigned to this bin (2):
- AUR62016176
- LOC110692931 (eukaryotic translation initiation factor-like)

Identifier: 17.4.2.4.1
Parent bin: Protein biosynthesis > translation initiation > mRNA loading > eIF-iso4F unwinding complex
